EMBL GEMs Loktanella fryxellensis DSM 16213: Exchange and demand reactions
Organism: Loktanella fryxellensis DSM 16213
148 reactions.

Boundary reactions, extracellular space, both ways: D-Glucose; H2O; 2',3'-Cyclic AMP; 2',3'-Cyclic CMP; 2',3'-Cyclic GMP; 2',3'-Cyclic UMP; 2-Dehydro-D-gluconate; H+; 2-Phosphoglycolate; L-Leucine; 3'-AMP; 3'-cmp; 3'-GMP; 3 Hydroxyphenylacetic acid; 3'-UMP; 4-Aminobenzoate; 4-Hydroxybenzoate; L-Alanine; Chloride; Dextrin; Acetoacetate; Acetaldehyde; Acetate; Choline; Phosphate; Ammonium; L-Malate; D-Alanyl-D-alanine; L-Asparagine; D-Alanine; Glycine; L-Serine; L-Threonine; Cys-Gly; Maltose; N-Acetyl-D-glucosamine(anhydrous)N-Acetylmuramic acid; D Arabinose; Fe3+; L-Lysine; L-Aspartate; Potassium; L-Proline; Cellobiose; Methanol; Butanesulfonate; Butyrate (n-C4:0); Benzoate; Calcium; Citrate; Magnesium; Mn2+; Co2+; Zinc; Succinate; Formate; CO2; Cu2+; O2; L-Glutamate; Diacetyl; Decanoate (n-C10:0); D-Lactate; D-Serine; D-Galacturonate; Ethanolamine; Ethanesulfonate; Ethanol; H2; Fe2+; Enterochelin; Fe-enterobactin; D-Fructose; L-Fucose; Fumarate; D-Glucose 1-phosphate; Sn-Glycero-3-phosphocholine; Sn-Glycero-3-phospho-1-inositol; Glycerophosphoserine; Beta D-Galactose; D-Galactonate; D Galactarate; D-Galactarate; Reduced glutathione; D-Gluconate; D-Glucuronate; Beta-1,3/1,4-glucan (Barley, n=6, Glc beta1->3,4 Glc); Beta-1,3/1,4-glucan (Barley, n=4, Glc beta1->3,4 Glc); Glycerol 3-phosphate; Glycine betaine; Glycerol 2-phosphate; Glycerol; Oxidized glutathione; Hydrogen peroxide; Guanine; Hydrogen sulfide; Hexanesulfonate; L-Histidine; 4-Hydroxyphenylacetate; Hypoxanthine; Taurine; L-Isoleucine; Myo-Inositol; Isethionic acid; KDO(2)-lipid IV(A); Lactose; Laminaribiose; Maltoheptaose; Mannotetraose; Melibiose; L-Methionine; Molybdate; Methanesulfonate; Nicotinate; Nitrite; Nitrate; Undecaprenyl diphosphate galactose-rhamnose-mannose-abequose-acetyl; Octanoate (n-C8:0); Phenylacetic acid; Phthiocerol dimycocerosate A (Mtb); Propionate (n-C3:0); L-Prolinylglycine; Putrescine; Pyruvate; Sulfate; L-Valine; Raffinose; Ribitol; Spermidine; D-Ribose; Salmochelin-S4-Fe-III; Salmochelin-S4; D-Sorbitol; Sulfite; Sulfur; Sulfoacetate; Thiamin; Toluene; Trehalose; Thiosulfate; Xylotriose; D-Xylose; Xylobiose.

Boundary reactions, cytosol, leaves the system: 2-Octaprenyl-6-hydroxyphenol; 5'-deoxyribose; Bis-molybdopterin guanine dinucleotide; Heme O; Lipoate (protein bound); Siroheme.